Organism: Lactobacillus equicursoris DSM 19284 = JCM 14600 = CIP 110162. Proteins placed by automatic annotation (unreviewed entries).

Member: tRNA (guanine(46)-N(7))-methyltransferase (EC 2.1.1.33). Genes: trmB (FC20_GL000228, K0NYF2)
  guanosine(46) in tRNA + S-adenosyl-L-methionine = N(7)-methylguanosine(46) in tRNA + S-adenosyl-L-homocysteine [RHEA:42708]

Pathway: N(7)-methylguanine-tRNA biosynthesis (trna modification) in Lactobacillus equicursoris DSM 19284 = JCM 14600 = CIP 110162.
